Carbamoyl phosphate degradation in Moorella mulderi DSM 14980

Class: Metabolic intermediate metabolism. Proteins placed by automatic annotation (unreviewed entries).

Sub-pathway: CO(2) and NH(3) from carbamoyl phosphate
Step 1 of 1: carbamate kinase (EC 2.7.2.2). Genes: arcC1_2 (MOMUL_18110, A0A151AW77), arcC1_1 (MOMUL_00780, A0A151B155)
  hydrogencarbonate + NH4(+) + ATP = carbamoyl phosphate + ADP + H2O + H(+) [RHEA:10152]
